A KEGG organism pathway
Organism: Castor canadensis (American beaver) (Eukaryotes > Animals > Mammals > Rodents)
Derived from the reference map by orthology, which does not show that the pathway is active here.

## Interactions and regulation (reference wiring, genes placed by orthology)
Key: -> activation, -| inhibition, => induced expression, =| repressed expression, --- binding, -+- dissociation, ..> indirect effect, -/- lost interaction, ... state change.
Il2 group (Il2, Il4, Il7, Il9, Il15, Il21) -> the complex of Il2ra group (Il2ra, Il2rb, Il2rg, Il4r, Il7r, Il9r, Il15ra, Il21r, Crlf2) + Jak1/Jak3
the complex of Il2ra group + Jak1/Jak3 -> Stat1 group (Stat1, Stat3, Stat5a, Stat5b, Stat6, 109679865 [STAT1]) (phosphorylation)
Stat1 group ... Stat1 group
Stat1 group => Cish; Socs1 group (Socs1, Socs2, Socs3, Socs4, Socs5, Socs7, Socs6); Bcl2; Bcl2l1; Mcl1; Pim1; Myc; Ccnd1 group (Ccnd1, Ccnd2, Ccnd3, 109688461 [CCND2]); Cdkn1a; Aox1/109680764 [AOX]/109688486 [AOX]; Gfap
Cish -| Stat1 group; Stat5a/Stat5b; Stat3 group (Stat1, Stat3, Stat6, 109679865 [STAT1]); Stat3; Stat3/Stat4; Stat3/Stat5a/Stat5b; Stat1/Stat2/109679865 [STAT1]; Stat1/Stat3/109679865 [STAT1]
Stat3 ... Stat3
Stat3 => Cish; Socs1 group; Bcl2; Bcl2l1; Mcl1; Pim1; Myc; Ccnd1 group; Cdkn1a; Aox1/109680764 [AOX]/109688486 [AOX]; Gfap
Socs1 group -| Jak1/Jak3; Jak2; the complex of Jak1/Jak2 + Tyk2; the complex of Jak1/Jak3 + Tyk2; the complex of Jak2 + Tyk2; the complex of Jak1 + Tyk2; Jak1/Jak2
Jak1/Jak3 -> Ptpn11; Pik3cd group (Pik3cd, Pik3ca, Pik3r3, Pik3r1, 109682554 [PIK3R1_2_3]) (phosphorylation)
Pik3cd group -> Akt3/Akt2/Akt1 (indirect effect)
Akt3/Akt2/Akt1 -> Mtor (indirect effect)
the complex of Jak1/Jak3 + Tyk2 -> Ptpn11; Pik3cd group (phosphorylation)
the complex of Jak1/Jak2 + Tyk2 -> Ptpn11; Pik3cd group (phosphorylation)
Jak2 -> Ptpn11; Pik3cd group (phosphorylation)
the complex of Jak1 + Tyk2 -> Ptpn11; Pik3cd group (phosphorylation)
the complex of Jak2 + Tyk2 -> Ptpn11; Pik3cd group (phosphorylation)
Jak1/Jak2 -> Ptpn11; Pik3cd group (phosphorylation)
Stat3 group ... Stat3 group
Stat3 group => Cish; Socs1 group; Bcl2; Bcl2l1; Mcl1; Pim1; Myc; Ccnd1 group; Cdkn1a; Aox1/109680764 [AOX]/109688486 [AOX]; Gfap
Stat5a/Stat5b ... Stat5a/Stat5b
Stat5a/Stat5b => Cish; Socs1 group; Bcl2; Bcl2l1; Mcl1; Pim1; Myc; Ccnd1 group; Cdkn1a; Aox1/109680764 [AOX]/109688486 [AOX]; Gfap
Stat1/Stat2/109679865 [STAT1] ... Stat1/Stat2/109679865 [STAT1]
Stat1/Stat2/109679865 [STAT1] => Cish; Socs1 group; Bcl2; Bcl2l1; Mcl1; Pim1; Myc; Ccnd1 group; Cdkn1a; Aox1/109680764 [AOX]/109688486 [AOX]; Gfap
Stat3/Stat5a/Stat5b ... Stat3/Stat5a/Stat5b
Stat3/Stat5a/Stat5b => Cish; Socs1 group; Bcl2; Bcl2l1; Mcl1; Pim1; Myc; Ccnd1 group; Cdkn1a; Aox1/109680764 [AOX]/109688486 [AOX]; Gfap
Stat3/Stat4 ... Stat3/Stat4
Stat3/Stat4 => Cish; Socs1 group; Bcl2; Bcl2l1; Mcl1; Pim1; Myc; Ccnd1 group; Cdkn1a; Aox1/109680764 [AOX]/109688486 [AOX]; Gfap
Stat1/Stat3/109679865 [STAT1] ... Stat1/Stat3/109679865 [STAT1]
Stat1/Stat3/109679865 [STAT1] => Cish; Socs1 group; Bcl2; Bcl2l1; Mcl1; Pim1; Myc; Ccnd1 group; Cdkn1a; Aox1/109680764 [AOX]/109688486 [AOX]; Gfap
Stat1/Stat3/109679865 [STAT1] ... Stat1/Stat3/109679865 [STAT1]
Stat1/Stat3/109679865 [STAT1] => Cish; Socs1 group; Bcl2; Bcl2l1; Mcl1; Pim1; Myc; Ccnd1 group; Cdkn1a; Aox1/109680764 [AOX]/109688486 [AOX]; Gfap
Ptpn2 -| Jak1/Jak3; Jak2; the complex of Jak1/Jak2 + Tyk2; the complex of Jak1/Jak3 + Tyk2; the complex of Jak2 + Tyk2; the complex of Jak1 + Tyk2; Jak1/Jak2 (dephosphorylation)
Ptpn6 -| Jak1/Jak3; Jak2; the complex of Jak1/Jak2 + Tyk2; the complex of Jak1/Jak3 + Tyk2; the complex of Jak2 + Tyk2; the complex of Jak1 + Tyk2; Jak1/Jak2 (dephosphorylation)
Stam2/Stam/109685795 [STAM] -> Jak1/Jak3; Jak2; the complex of Jak1/Jak2 + Tyk2; the complex of Jak1/Jak3 + Tyk2; the complex of Jak2 + Tyk2; the complex of Jak1 + Tyk2; Jak1/Jak2
Il5/Csf2 -> the complex of Jak2 + Il3ra group (Il3ra, Il5ra, Csf2ra, Csf2rb, 109688715 [CSF2RA], 109694070 [CSF2RB])
the complex of Jak2 + Il3ra group -> Stat5a/Stat5b (phosphorylation)
Il6 group (Il6, Il11, Il13, Il27, Osm, Lif, Cntf, Clcf1, 109682460 [CTF1], 109682331 [CTF2]) -> the complex of Jak1/Jak2 + Il4r group (Il4r, Il6r, Il6st, Galt, Il13ra1, Il13ra2, Il27ra, Il31ra, Osmr, Lifr, Cntfr) + Tyk2
the complex of Jak1/Jak2 + Il4r group + Tyk2 -> Stat3 group (phosphorylation)
Il10 group (Il10, Il19, Il22, Il20, Il24, Il26) -> the complex of Il10ra group (Il10ra, Il10rb, Il20ra, Il20rb, Il22ra1, Il22ra2) + Jak1/Jak3 + Tyk2
the complex of Il10ra group + Jak1/Jak3 + Tyk2 -> Stat3 (phosphorylation)
Ptpn2 -| Stat1 group; Stat5a/Stat5b; Stat3 group; Stat3; Stat3/Stat4; Stat3/Stat5a/Stat5b; Stat1/Stat2/109679865 [STAT1]; Stat1/Stat3/109679865 [STAT1] (dephosphorylation)
Pias1 group (Pias1, Pias2, Pias3, Pias4) -| Stat1 group; Stat5a/Stat5b; Stat3 group; Stat3; Stat3/Stat4; Stat3/Stat5a/Stat5b; Stat1/Stat2/109679865 [STAT1]; Stat1/Stat3/109679865 [STAT1]
Il12a/Il12b/Il23a -> the complex of Jak2 + Il12rb1/Il12rb2/Il23r + Tyk2
the complex of Jak2 + Il12rb1/Il12rb2/Il23r + Tyk2 -> Stat3/Stat4 (phosphorylation)
Gh1 group (Gh1, Thpo, Csf3, Lep, 109677675 [PRL], 109677676 [PRL], 109677677 [PRL], 109677679 [PRL], 109677682 [PRL], 109677683 [PRL], 109677684 [PRL], 109680230 [PRL], 109680233 [PRL], 109680235 [PRL], 109703272 [PRL], 109703273 [PRL]) -> the complex of Jak2 + Epor group (Epor, Ghr, Prlr, Mpl, Csf3r, Lepr)
the complex of Jak2 + Epor group -> Stat3/Stat5a/Stat5b (phosphorylation)
Ifne group (Ifne, 109688729 [IFNA], 109688957 [IFNA], 109689103 [IFNA], 109689580 [IFNA], 109689666 [IFNA], 109689888 [IFNA], 109689981 [IFNA], 109690286 [IFNA], 109690431 [IFNA], 109690928 [IFNA], 109702568 [IFNA], 109681986 [IFNL2_3], 109688794 [IFNW], 109688879 [IFNW], 109689035 [IFNW], 109689345 [IFNW]) -> the complex of Jak1 + Ifnar1 group (Ifnar1, Ifnar2, Ifnlr1, Il10rb) + Tyk2
the complex of Jak1 + Ifnar1 group + Tyk2 -> Stat1/Stat2/109679865 [STAT1] (phosphorylation)
Crebbp/Ep300 -> Stat1 group; Stat5a/Stat5b; Stat3 group; Stat3; Stat3/Stat4; Stat3/Stat5a/Stat5b; Stat1/Stat2/109679865 [STAT1]; Stat1/Stat3/109679865 [STAT1]
Fhl1 ubiquitinates Stat1 group, Stat5a/Stat5b, Stat3 group, Stat3, Stat3/Stat4, Stat3/Stat5a/Stat5b, Stat1/Stat2/109679865 [STAT1] and Stat1/Stat3/109679865 [STAT1]
Ifng -> the complex of Jak1/Jak2 + Ifngr1/Ifngr2
the complex of Jak1/Jak2 + Ifngr1/Ifngr2 -> Stat1/Stat3/109679865 [STAT1] (phosphorylation)
Egf/Pdgfa/Pdgfb -> the complex of Jak1/Jak2 + Egfr group (Egfr, Pdgfra, Pdgfrb, 109702274 [PDGFRA])
the complex of Jak1/Jak2 + Egfr group -> Stat1/Stat3/109679865 [STAT1] (phosphorylation)
Irf9 --- Stat1/Stat2/109679865 [STAT1]
the complex of Grb2 + Ptpn11 -> Sos1/Sos2
Sos1/Sos2 -> Hras
Hras -> Raf1

## Genes
109680764: LOW QUALITY PROTEIN: aldehyde oxidase 4-like [K00157; EC 1.2.3.1]
109688486: aldehyde oxidase 2-like [K00157; EC 1.2.3.1]
Aox1 (109692416): LOW QUALITY PROTEIN: aldehyde oxidase [K00157; EC 1.2.3.1]
Pik3cd (109681900): phosphatidylinositol 4,5-bisphosphate 3-kinase catalytic subunit delta isoform isoform X1 [K00922; EC 2.7.1.153]
Pik3ca (109689664): phosphatidylinositol 4,5-bisphosphate 3-kinase catalytic subunit alpha isoform isoform X1 [K00922; EC 2.7.1.153]
Bcl2 (109693757): apoptosis regulator Bcl-2 [K02161]
Mcl1 (109681197): myeloid leukemia cell differntiation protein MCL-1 [K02539]
Pik3r3 (109682432): phosphatidylinositol 3-kinase regulatory subunit gamma [K02649]
109682554: phosphatidylinositol 3-kinase regulatory subunit beta [K02649]
Pik3r1 (109694666): phosphatidylinositol 3-kinase regulatory subunit alpha isoform X1 [K02649]
Hras (109698042): GTPase HRas isoform X1 [K02833]
Sos1 (109685242): son of sevenless homolog 1 [K03099]
Sos2 (109686538): son of sevenless [K03099]
Egf (109700925): LOW QUALITY PROTEIN: pro-epidermal growth factor [K04357]
Pdgfa (109684500): platelet-derived growth factor subunit A isoform X1 [K04359]
Egfr (109693753): epidermal growth factor receptor isoform X1 [K04361; EC 2.7.10.1]
Pdgfra (109685094): LOW QUALITY PROTEIN: platelet-derived growth factor receptor alpha [K04363; EC 2.7.10.1]
109702274: LOW QUALITY PROTEIN: platelet-derived growth factor receptor alpha-like [K04363; EC 2.7.10.1]
Grb2 (109681589): growth factor receptor-bound protein 2 isoform X1 [K04364]
Raf1 (109694940): RAF proto-oncogene serine/threonine-protein kinase isoform X1 [K04366; EC 2.7.11.1]
Myc (109699943): myc proto-oncogene protein [K04377]
Jak2 (109692635): tyrosine-protein kinase JAK2 isoform X1 [K04447; EC 2.7.10.2]
Akt3 (109686235): RAC-gamma serine/threonine-protein kinase [K04456; EC 2.7.11.1]
Akt2 (109688536): RAC-beta serine/threonine-protein kinase isoform X1 [K04456; EC 2.7.11.1]
Akt1 (109691810): RAC-alpha serine/threonine-protein kinase isoform X1 [K04456; EC 2.7.11.1]
Crebbp (109681682): CREB-binding protein isoform X1 [K04498; EC 2.3.1.48]
Ep300 (109690951): histone acetyltransferase p300 [K04498; EC 2.3.1.48]
Ccnd1 (109696351): G1/S-specific cyclin-D1 [K04503]
Bcl2l1 (109691766): bcl-2-like protein 1 isoform X1 [K04570]
Ifng (109676142): interferon gamma [K04687]
Stat3 (109687324): signal transducer and activator of transcription 3 isoform X1 [K04692]
Irf9 (109685847): interferon regulatory factor 9 [K04693]
Socs1 (109676553): LOW QUALITY PROTEIN: suppressor of cytokine signaling 1 [K04694]
Socs2 (109688786): suppressor of cytokine signaling 2 [K04695]
Socs3 (109683139): suppressor of cytokine signaling 3 [K04696]
Socs4 (109693954): suppressor of cytokine signaling 4 [K04697]
Socs5 (109681228): suppressor of cytokine signaling 5 [K04698]
Socs7 (109683389): suppressor of cytokine signaling 6/7 [K04699]
Socs6 (109698880): suppressor of cytokine signaling 6/7 [K04699]
Cish (109693222): cytokine inducible SH2-containing protein [K04701]
Pim1 (109694145): serine\/threonine-protein kinase pim-1 [K04702; EC 2.7.11.1]
Stam2 (109685794): signal transducing adapter molecule 2 [K04705]
109685795: signal transducing adapter molecule 2-like [K04705]
Stam (109697400): signal transducing adapter molecule 1 isoform X1 [K04705]
Pias1 (109688207): E3 SUMO-protein ligase PIAS1 [K04706; EC 2.3.2.-]
Il3ra (109688754): interleukin-3 receptor subunit alpha isoform X1 [K04737]
Csf2rb (109694068): cytokine receptor common subunit beta [K04738]
109694070: LOW QUALITY PROTEIN: cytokine receptor common subunit beta-like [K04738]
Il6r (109688039): interleukin-6 receptor subunit alpha [K05055]
Galt (109694667): interleukin-11 receptor subunit alpha [K05056]
Osmr (109688333): oncostatin-M-specific receptor subunit beta isoform X1 [K05057]
Lifr (109688335): leukemia inhibitory factor receptor [K05058]
Cntfr (109681894): ciliary neurotrophic factor receptor subunit alpha [K05059]
Il6st (109700609): interleukin-6 receptor subunit beta [K05060]
Csf3r (109690426): granulocyte colony-stimulating factor receptor isoform X1 [K05061]
Lepr (109674841): leptin receptor [K05062]
Il12rb1 (109699530): LOW QUALITY PROTEIN: interleukin-12 receptor subunit beta-1 [K05063]
Il12rb2 (109698313): interleukin-12 receptor subunit beta-2 [K05064]
Il23r (109698315): interleukin-23 receptor [K05065]
109688715: granulocyte-macrophage colony-stimulating factor receptor subunit alpha-like [K05066]
Csf2ra (109693496): granulocyte-macrophage colony-stimulating factor receptor subunit alpha-like isoform X1 [K05066]
Il5ra (109680312): interleukin-5 receptor subunit alpha [K05067]
Il2ra (109690611): LOW QUALITY PROTEIN: interleukin-2 receptor subunit alpha [K05068]
Il2rb (109698250): interleukin-2 receptor subunit beta isoform X1 [K05069]
Il2rg (109673990): cytokine receptor common subunit gamma [K05070]
Il4r (109698033): interleukin-4 receptor subunit alpha [K05071]
Il7r (109698833): interleukin-7 receptor subunit alpha [K05072]
Il9r (109702442): interleukin-9 receptor [K05073]
Il15ra (109690613): interleukin-15 receptor subunit alpha [K05074]
Il21r (109698035): interleukin-21 receptor [K05075]
Il13ra1 (109697802): interleukin-13 receptor subunit alpha-1 [K05076]
Il13ra2 (109675255): interleukin-13 receptor subunit alpha-2 [K05077]
Crlf2 (109688733): cytokine receptor-like factor 2 isoform X1 [K05078]
Epor (109692570): erythropoietin receptor [K05079]
Ghr (109697601): growth hormone receptor isoform X1 [K05080]
Prlr (109690880): prolactin receptor isoform X1 [K05081]
Mpl (109694047): thrombopoietin receptor isoform X1 [K05082]
Pdgfrb (109685664): platelet-derived growth factor receptor beta [K05089; EC 2.7.10.1]
Ifnar1 (109686809): interferon receptor 1 [K05130]
Ifnar2 (109699947): interferon alpha/beta receptor 2 isoform X1 [K05131]
Ifngr1 (109697033): LOW QUALITY PROTEIN: interferon gamma receptor 1 [K05132]
Ifngr2 (109686803): interferon gamma receptor 2 [K05133]
Il10ra (109694495): interleukin-10 receptor subunit alpha [K05134]
Il10rb (109699946): interleukin-10 receptor subunit beta [K05135]
Il20ra (109697038): interleukin-20 receptor subunit alpha [K05136]
Il20rb (109700188): interleukin-20 receptor subunit beta [K05137]
Il22ra1 (109678631): interleukin-22 receptor subunit alpha-1 [K05138]
Il22ra2 (109697037): interleukin 22 receptor alpha 2 [K05139]
Ifnlr1 (109678108): interferon lambda receptor 1 [K05140]
Il6 (109679557): interleukin-6 [K05405]
Il12a (109692199): interleukin-12 subunit alpha [K05406]
109688729: interferon alpha [K05414]
109688957: interferon alpha [K05414]
109689103: interferon alpha [K05414]
109689580: interferon alpha [K05414]
109689666: interferon alpha [K05414]
109689888: interferon alpha [K05414]
109689981: interferon alpha [K05414]
109690286: interferon alpha [K05414]
109690431: interferon alpha [K05414]
109690928: interferon alpha [K05414]
109702568: interferon alpha [K05414]
Il11 (109696637): interleukin-11 [K05417]
Osm (109697282): oncostatin-M isoform X1 [K05418]
Lif (109697281): leukemia inhibitory factor [K05419]
Cntf (109683462): ciliary neurotrophic factor [K05420]
Clcf1 (109688629): cardiotrophin-like cytokine factor 1 [K05421]
109682460: cardiotrophin 1 [K05422]
Csf3 (109694433): granulocyte colony-stimulating factor [K05423]
Lep (109698564): leptin [K05424]
Il12b (109677112): interleukin-12 subunit beta [K05425]
Il23a (109686122): interleukin-23 subunit alpha [K05426]
Csf2 (109678566): granulocyte-macrophage colony-stimulating factor [K05427]
Il5 (109694178): interleukin-5 [K05428]
Il2 (109691916): interleukin-2 [K05429]
Il4 (109694185): interleukin-4 [K05430]
Il7 (109698220): interleukin-7 [K05431]
Il9 (109701907): interleukin-9 [K05432]
Il15 (109701381): interleukin-15 [K05433]
Il21 (109692012): interleukin-21 [K05434]
Il13 (109694188): interleukin-13 [K05435]
Gh1 (109700526): somatotropin [K05438]
109677675: prolactin [K05439]
109677676: prolactin [K05439]
109677677: prolactin [K05439]
109677679: prolactin [K05439]
109677682: prolactin [K05439]
109677683: prolactin [K05439]
109677684: prolactin [K05439]
109680230: prolactin [K05439]
109680233: prolactin [K05439]
109680235: prolactin [K05439]
109703272: prolactin [K05439]
109703273: prolactin [K05439]
109688794: interferon omega [K05440]
109688879: interferon omega [K05440]
109689035: interferon omega [K05440]
109689345: interferon omega [K05440]
Ifne (109678499): interferon epsilon [K05442]
Il10 (109688365): interleukin-10 [K05443]
Il19 (109688369): interleukin-19 [K05444]
Il22 (109676143): interleukin-22 [K05445]
Il26 (109676140): interleukin-26 [K05446]
Gfap (109691423): glial fibrillary acidic protein [K05640]
Ptpn6 (109682813): tyrosine-protein phosphatase non-receptor type 6 isoform X1 [K05697; EC 3.1.3.48]
Cdkn1a (109696503): cyclin-dependent kinase inhibitor 1 [K06625]
Thpo (109694098): thrombopoietin isoform X1 [K06854]
Mtor (109689656): serine/threonine-protein kinase mTOR [K07203; EC 2.7.11.1]
Ptpn11 (109696291): tyrosine-protein phosphatase non-receptor type 11 isoform X1 [K07293; EC 3.1.3.48]
Ccnd2 (109688460): G1/S-specific cyclin-D2 [K10151]
109688461: G1/S-specific cyclin-D2 [K10151]
Ccnd3 (109682157): G1/S-specific cyclin-D3 isoform X1 [K10152]
Jak1 (109699504): tyrosine-protein kinase JAK1 isoform X1 [K11217; EC 2.7.10.2]
Jak3 (109698332): LOW QUALITY PROTEIN: tyrosine-protein kinase JAK3 [K11218; EC 2.7.10.2]
Tyk2 (109693177): non-receptor tyrosine-protein kinase TYK2 [K11219; EC 2.7.10.2]
109679865: LOW QUALITY PROTEIN: signal transducer and activator of transcription 1-alpha/beta-like [K11220]
Stat1 (109682738): signal transducer and activator of transcription 1-alpha/beta [K11220]
Stat2 (109686120): signal transducer and activator of transcription 2 isoform X1 [K11221]
Stat4 (109682739): signal transducer and activator of transcription 4 isoform X1 [K11222]
Stat5a (109687323): signal transducer and activator of transcription 5A [K11223]
Stat5b (109692057): signal transducer and activator of transcription 5B [K11224]
Stat6 (109686109): signal transducer and activator of transcription 6 isoform X1 [K11225]
Fhl1 (109692119): four and a half LIM domains protein 1 isoform X1 [K14365]
Pias2 (109690057): E3 SUMO-protein ligase PIAS2 [K16063; EC 2.3.2.-]
Pias3 (109682307): E3 SUMO-protein ligase PIAS3 [K16064; EC 2.3.2.-]
Pias4 (109687806): E3 SUMO-protein ligase PIAS4 isoform X1 [K16065; EC 2.3.2.27]
Pdgfb (109692977): platelet-derived growth factor subunit B isoform X1 [K17386]
Ptpn2 (109685072): tyrosine-protein phosphatase non-receptor type 2 [K18026; EC 3.1.3.48]
Il27ra (109681266): interleukin-27 receptor subunit alpha [K19598]
Il27 (109682387): interleukin-27 subunit alpha [K22629]
Il31ra (109700608): interleukin-31 receptor subunit alpha [K22630]
Il20 (109688366): interleukin-20 [K22667]
Il24 (109688367): interleukin-24 [K22668]
109681986: interferon lambda 2/3 [K22669]
109682331: cardiotrophin 2 [K24382]

The pathway described above: JAK-STAT signaling pathway - Castor canadensis (American beaver)
KEGG pathway ccan04630
Class: Environmental Information Processing > Signal transduction
